Seita.5G356200 targets
Setaria italica, PlantRegMap

Method: promoter motif matches that lie in conserved elements or pass the FunTFBS conservation filter

Targets with a functional binding site (FunTFBS) (35):
Seita.1G340800, Seita.1G093000, Seita.9G335700, Seita.2G200200, Seita.7G078700, Seita.6G251500, Seita.5G068900, Seita.4G192300, Seita.3G192800, Seita.4G030900, Seita.1G161800, Seita.4G097400, Seita.9G515400, Seita.2G132800, Seita.3G403600, Seita.5G143300, Seita.3G159100, Seita.1G227500, Seita.5G166700, Seita.3G277400, Seita.9G042500, Seita.9G570000, Seita.8G202000, Seita.5G260500, Seita.9G234600,
Seita.3G401100, Seita.8G251200, Seita.7G011000, Seita.8G017500, Seita.9G358000, Seita.8G028600, Seita.9G017300, Seita.3G170000, Seita.3G248500, Seita.5G069000

Targets with a motif in a conserved element (101):
Seita.1G004900, Seita.1G099800, Seita.1G099900, Seita.1G109100, Seita.1G112900, Seita.1G167900, Seita.1G184000, Seita.1G208300, Seita.1G209000, Seita.1G255100, Seita.1G278800, Seita.1G297400, Seita.2G040900, Seita.2G041000, Seita.2G060600, Seita.2G068300, Seita.2G132500, Seita.2G169800, Seita.2G181700, Seita.2G290400, Seita.2G300300, Seita.2G327500, Seita.2G343300, Seita.2G351700, Seita.2G370500,
Seita.2G384200, Seita.2G395100, Seita.2G398700, Seita.2G418400, Seita.3G036300, Seita.3G043900, Seita.3G052200, Seita.3G054300, Seita.3G057000, Seita.3G202800, Seita.3G267700, Seita.3G368700, Seita.3G391500, Seita.4G129400, Seita.4G187300, Seita.4G207200, Seita.4G211200, Seita.4G211300, Seita.5G023200, Seita.5G107600, Seita.5G158100, Seita.5G160900, Seita.5G195800, Seita.5G303200, Seita.5G354500,
Seita.5G354600, Seita.5G364100, Seita.5G380000, Seita.5G384700, Seita.5G423900, Seita.5G442200, Seita.5G461800, Seita.5G464600, Seita.6G051500, Seita.6G082100, Seita.6G154500, Seita.6G171100, Seita.6G207300, Seita.6G217100, Seita.6G224900, Seita.6G247500, Seita.6G247600, Seita.7G002400, Seita.7G088900, Seita.7G108500, Seita.7G141900, Seita.7G151100, Seita.7G182600, Seita.7G222000, Seita.7G241300,
Seita.7G270900, Seita.7G279400, Seita.7G334300, Seita.8G008100, Seita.8G025700, Seita.8G030000, Seita.8G037500, Seita.8G042700, Seita.8G053300, Seita.8G125500, Seita.8G138600, Seita.8G183900, Seita.9G026200, Seita.9G043300, Seita.9G060800, Seita.9G077300, Seita.9G080500, Seita.9G086500, Seita.9G086600, Seita.9G112800, Seita.9G318200, Seita.9G341500, Seita.9G486500, Seita.9G515900, Seita.9G516800,
Seita.9G523300
